Protein translocation > nucleus > nucleocytoplasmic transport > karyopherin beta transport receptors > IMB1 import karyopherin
Galdieria sulphuraria, MapMan bin assignment (Mercator4 X4, Ensembl Plants 39)

Identifier: 23.5.1.2.1
Parent bin: Protein translocation > nucleus > nucleocytoplasmic transport > karyopherin beta transport receptors

Genes assigned to this bin (1):
- Gasu_43610 (protein transporter)
